Purine salvage in Qingshengfaniella alkalisoli LN3S51

Genome GCF_007855645.1 (Alphaproteobacteria); 4 of 5 orthologous groups present.

- DeoD, Purine-nucleoside phosphorylase (COG0813; EC 2.4.2.1): FPZ52_RS01395 (WP_146362997.1, 234 aa)
- Apt, Adenine/guanine phosphoribosyltransferases (COG0503; EC 2.4.2.7): FPZ52_RS07670 (WP_146364888.1, 177 aa), FPZ52_RS13580 (WP_146366159.1, 228 aa)
- HptA, Hypoxanthine-guanine phosphoribosyltransferase (COG0634; EC 2.4.2.8): FPZ52_RS04980 (WP_146364277.1, 182 aa)
- Hpt1, Hypoxanthine phosphoribosyltransferase (COG2236; EC  2.4.2.8;EC 2.4.2.22): FPZ52_RS06055 (WP_146364619.1, 168 aa)
Not found in this genome: XapA (COG0005)
